AGORA2 Eubacterium dolichum DSM 3991: Phenylalanine metabolism
Organism: Eubacterium dolichum DSM 3991
10 reactions and 12 genes.

1. 3-deoxy-D-arabino-heptulosonate 7-phosphate synthetase (DDPA), EC 4.1.2.15
   D-Erythrose 4-phosphate + H2O + Phosphoenolpyruvate => 2-Dehydro-3-deoxy-D-arabino-heptonate 7-phosphate + phosphate  (cytosol)
   Genes: 428127.7.peg.1073 or 428127.7.peg.701

2. 3-dehydroquinate synthase (DHQS), EC 4.2.3.4
   2-Dehydro-3-deoxy-D-arabino-heptonate 7-phosphate => 3-Dehydroquinate + phosphate  (cytosol)
   Genes: 428127.7.peg.699

3. L-arogenate:2-oxoglutarate aminotransferase (LARGNAT), EC 2.6.1.57
   L-Arogenate + Oxaloacetate <=> L-aspartate + Prephenate  (cytosol)
   Genes: 428127.7.108_20.peg or 428127.7.1886_21.peg or 428127.7.251_21.peg or 428127.7.685_16_21.peg or 428127.7.685_16_21.peg

4. prephenate dehydratase (PPNDH), EC 4.2.1.51
   H+ + Prephenate => CO2 + H2O + keto-phenylpyruvate  (cytosol)
   Genes: 428127.7.686_10_13.peg

5. Phenylalanine Transaminase (PHETA1), EC 2.6.1.1, 2.6.1.42, 2.6.1.5, 2.6.1.57, 2.6.1.58, 2.6.1.9
   2-Oxoglutarate + L-phenylalanine <=> L-glutamate + keto-phenylpyruvate  (cytosol)
   Genes: 428127.7.108_20.peg or 428127.7.1886_21.peg or 428127.7.251_21.peg or 428127.7.685_16_21.peg or 428127.7.685_16_21.peg

6. shikimate dehydrogenase (SHK3Dr), EC 1.1.1.25
   3-Dehydroshikimate + H+ + NADPH <=> NADP+ + Shikimate  (cytosol)
   Genes: 428127.7.peg.1072

7. shikimate kinase (SHKK), EC 2.7.1.71
   ATP + Shikimate => ADP + H+ + Shikimate 5-phosphate  (cytosol)
   Genes: 428127.7.1072.peg

8. 3-phosphoshikimate 1-carboxyvinyltransferase (PSCVT), EC 2.5.1.19
   Phosphoenolpyruvate + Shikimate 5-phosphate <=> 5-O-(1-Carboxyvinyl)-3-phosphoshikimate + phosphate  (cytosol)
   Genes: 428127.7.702_6.peg

9. chorismate synthase (CHORS), EC 4.2.3.5
   5-O-(1-Carboxyvinyl)-3-phosphoshikimate => chorismate + phosphate  (cytosol)
   Genes: 428127.7.700_9.peg

10. chorismate mutase (CHORM), EC 5.4.99.5
   chorismate => Prephenate  (cytosol)
   Genes: 428127.7.686_10_13.peg